MapMan bin: RNA biosynthesis > RNA polymerase II-dependent transcription > transcription initiation > TATA box-binding protein (TBP) regulation > NC2 regulator heterodimer > component alpha
Species: Davidia involucrata
Database: MapMan bin assignment (PLAZA 5.0)
Identifier: 15.3.3.6.1.1
Parent bin: RNA biosynthesis > RNA polymerase II-dependent transcription > transcription initiation > TATA box-binding protein (TBP) regulation > NC2 regulator heterodimer

Genes assigned to this bin (4):
Dinv15412, Dinv02126, Dinv31993, Dinv31538
